Organism: Penicillium polonicum. Proteins placed by automatic annotation (unreviewed entries).

Member: 2-(3-amino-3-carboxypropyl)histidine synthase (EC 2.5.1.108). Genes: PENPOL_c014G00626 (A0A1V6NBT7)
  L-histidyl-[translation elongation factor 2] + S-adenosyl-L-methionine = 2-[(3S)-amino-3-carboxypropyl]-L-histidyl-[translation elongation factor 2] + S-methyl-5'-thioadenosine + H(+) [RHEA:36783]
Member: diphthine methyl ester synthase (EC 2.1.1.314). Genes: PENPOL_c004G06246 (A0A1V6NPJ1)
  2-[(3S)-amino-3-carboxypropyl]-L-histidyl-[translation elongation factor 2] + 4 S-adenosyl-L-methionine = diphthine methyl ester-[translation elongation factor 2] + 4 S-adenosyl-L-homocysteine + 3 H(+) [RHEA:42652]
Member. Genes: PENPOL_c006G09893 (A0A1V6NKN6)
  [3Fe-4S](1+)-[protein] + Fe(2+)-[Dph3] = [3Fe-4S](0)-[protein] + Fe(3+)-[Dph3] [RHEA:71235]
  2 [3Fe-4S](0)-[protein] + 2 Fe(2+)-[Dph3] + NADH = 2 [4Fe-4S](1+)-[protein] + 2 [Dph3] + NAD(+) + H(+) [RHEA:71239]
Other members. Genes: PENPOL_c004G08050 (A0A1V6NQB5)

Pathway: peptidyl-diphthamide biosynthesis (protein modification) in Penicillium polonicum.
